Target: Relch
Organism: Rattus norvegicus (translated from human by orthology)
Evidence: text mining, prediction, high-throughput screens or automatic expansion of pathway diagrams; not curated as such by hand
Identifier: A0A8I5ZRA1

Text-mined or predicted regulation:
- Transcription factors without a cited paper, each regulates transcription of Relch: A0A8I5ZMQ8, Runx1, Tal1 [PAZAR, DoRothEA confidence D]; A6HJD2 [ENCODE-proximal]; A6IXY6, Foxp1, Kmt2a, Nr4a1 [ReMap, DoRothEA confidence D]; A6JMJ5 [HOCOMOCO, JASPAR, ReMap, DoRothEA confidence C]